Organism: Puccinia striiformis. Proteins placed by automatic annotation (unreviewed entries).

Other members. Genes: PSTT_12115 (A0A2S4UXG7), PSHT_01364 (A0A2S4WKX2), PSHT_01359 (A0A2S4WKX6)

Pathway: protein lipoylation via exogenous pathway (protein modification) in Puccinia striiformis.
